Nitrogen metabolism - Mycolicibacterium hassiacum
KEGG pathway mhas00910
Organism: Mycolicibacterium hassiacum (Prokaryotes > Bacteria > Actinomycetota > Mycolicibacterium)
The steps and any description are KEGG's general ones. This genome's genes are matched to them by orthology.
Class: Metabolism > Energy metabolism

Reactions
* Nitrite => Nitric oxide. Nitric oxide + H2O + Ferricytochrome c <=> Nitrite + Ferrocytochrome c + H+ (R00783, EC 1.7.2.1). Catalysed by nitrite reductase (NO-forming): aniA (MHAS_01626).
* Nitrite => Nitric oxide. Nitric oxide + H2O + Oxidized azurin <=> Nitrite + Reduced azurin + H+ (R00785, EC 1.7.2.1). Catalysed by nitrite reductase (NO-forming): aniA.
* Nitrite => Ammonia. Ammonia + 3 NAD+ + 2 H2O <=> Nitrite + 3 NADH + 3 H+ (R00787, EC 1.7.1.15). Catalysed by nitrite reductase (NADH) large subunit: nasD (MHAS_02081); nitrite reductase (NADH) small subunit: nirD (MHAS_02080).
* Ammonia => L-Glutamine. ATP + L-Glutamate + Ammonia <=> ADP + Orthophosphate + L-Glutamine (R00253, EC 6.3.1.2). Catalysed by glutamine synthetase: MHAS_00066, MHAS_00121, ipuC_1 (MHAS_01335), glnA_1 (MHAS_01480), glnA_2 (MHAS_01485), glnA_3 (MHAS_01859), ipuC_2 (MHAS_02449), MHAS_03922.
* L-Glutamate <=> Ammonia. L-Glutamate + NAD+ + H2O <=> 2-Oxoglutarate + Ammonia + NADH + H+ (R00243, EC 1.4.1.2). Catalysed by glutamate dehydrogenase: gdh_1 (MHAS_01126).
* L-Glutamate <=> Ammonia. L-Glutamate + NADP+ + H2O <=> 2-Oxoglutarate + Ammonia + NADPH + H+ (R00248, EC 1.4.1.13, 1.4.1.4). Catalysed by glutamate dehydrogenase (NADP+): gdh_2 (MHAS_03321); glutamate synthase (NADPH) large chain: gltB_1 (MHAS_02038), gltB_2 (MHAS_04425); glutamate synthase (NADPH) small chain: gltD_1 (MHAS_02037), gltD_2 (MHAS_04426).
* L-Glutamine => L-Glutamate. 2 L-Glutamate + NADP+ <=> L-Glutamine + 2-Oxoglutarate + NADPH + H+ (R00114, EC 1.4.1.13). Catalysed by glutamate synthase (NADPH) large chain: gltB_1, gltB_2; glutamate synthase (NADPH) small chain: gltD_1, gltD_2.
* CO2 => HCO3-. HCO3- + H+ <=> CO2 + H2O (R10092, EC 4.2.1.1). Catalysed by carbonic anhydrase: mtcA2 (MHAS_03804), mtcA1 (MHAS_04832).
* 2-Nitropropane => Nitrite. Ethylnitronate + Oxygen + Reduced FMN <=> Acetaldehyde + Nitrite + FMN + H2O (R00025, EC 1.13.12.16). Catalysed by nitronate monooxygenase: MHAS_00425, MHAS_02748, MHAS_02982.

Other genes on the map
* narK (MHAS_02082): Nitrate/nitrite transporter NarK [K02575]
